Organism: Serratia symbiotica str. Tucson. Proteins placed by automatic annotation (unreviewed entries).

Member: molybdopterin synthase (EC 2.8.1.12). Genes: moaE (SSYM_0478, E9CKC6)
  2 [molybdopterin-synthase sulfur-carrier protein]-C-terminal-Gly-aminoethanethioate + cyclic pyranopterin phosphate + H2O = molybdopterin + 2 [molybdopterin-synthase sulfur-carrier protein]-C-terminal Gly-Gly + 2 H(+) [RHEA:26333]
Member: molybdopterin adenylyltransferase (EC 2.7.7.75). Genes: mog (SSYM_2443, E9CPJ0)
  molybdopterin + ATP + H(+) = adenylyl-molybdopterin + diphosphate [RHEA:31331]
Member: molybdopterin molybdotransferase (EC 2.10.1.1). Genes: moeA (SSYM_1458, E9CMC6)
  adenylyl-molybdopterin + molybdate = Mo-molybdopterin + AMP + H(+) [RHEA:35047]
Member: cyclic pyranopterin monophosphate synthase (EC 4.6.1.17). Genes: moaC (SSYM_0476, E9CKC4)
  (8S)-3',8-cyclo-7,8-dihydroguanosine 5'-triphosphate = cyclic pyranopterin phosphate + diphosphate [RHEA:49580]
Other members. Genes: moaD (SSYM_0477, E9CKC5)

Pathway: molybdopterin biosynthesis (cofactor biosynthesis) in Serratia symbiotica str. Tucson.
